Oryza sativa japonica: enzymatic reactions outside pathways, EC 1.21

Source: OryzaCyc

Reactions:
- stemmadenine acetate + dioxygen => precondylocarpine acetate + hydrogen peroxide (EC 1.21.3.11; RXN-19972)
   enzyme: precondylocarpine acetate synthase, encoded by Os08g0525100
